UDP-N-acetyl-alpha-D-glucosamine biosynthesis in Cryobacterium lactosi

Class: Nucleotide-sugar biosynthesis. Proteins placed by automatic annotation (unreviewed entries).

Sub-pathway: UDP-N-acetyl-alpha-D-glucosamine from N-acetyl-alpha-D-glucosamine 1-phosphate
Step 1 of 1: UDP-N-acetylglucosamine diphosphorylase (EC 2.7.7.23); glucosamine-1-phosphate N-acetyltransferase (EC 2.3.1.157). Genes: glmU (E3T61_12975, A0A4R9BNK5)
  N-acetyl-alpha-D-glucosamine 1-phosphate + UTP + H(+) = UDP-N-acetyl-alpha-D-glucosamine + diphosphate [RHEA:13509]
  alpha-D-glucosamine 1-phosphate + acetyl-CoA = N-acetyl-alpha-D-glucosamine 1-phosphate + CoA + H(+) [RHEA:13725]
